L-tryptophan degradation via kynurenine pathway in Aspergillus nomiae NRRL 13137

Class: Amino-acid degradation. Proteins placed by automatic annotation (unreviewed entries).

Sub-pathway: L-kynurenine from L-tryptophan
Step 2 of 2: arylformamidase (EC 3.5.1.9). Genes: ANOM_008641 (A0A0L1ITL2)
  N-formyl-L-kynurenine + H2O = L-kynurenine + formate + H(+) [RHEA:13009]
